MapMan bin: RNA processing > mRNA sequestration > mRNA endoribonuclease (G3BP)
Species: Cardamine hirsuta
Database: MapMan bin assignment (PLAZA 5.0)
Identifier: 16.8.1
Parent bin: RNA processing > mRNA sequestration

Genes assigned to this bin (7):
CARHR014120, CARHR062130, CARHR101470, CARHR145980, CARHR179440, CARHR183310, CARHR274690
